# Cell cycle organisation > mitosis and meiosis > meiotic recombination > meiotic crossover > class II interference-insensitive crossover pathway > MUS81-dependent pathway > MUS81-EME1 Holliday junction cleavage heterodimer > component MUS81

Organism: Spirodela polyrhiza
Source: MapMan bin assignment (PLAZA 5.0)

Genes assigned to this bin (1):
- Spipo6G0006300

Identifier: 13.3.5.5.2.1.1.1
Parent bin: Cell cycle organisation > mitosis and meiosis > meiotic recombination > meiotic crossover > class II interference-insensitive crossover pathway > MUS81-dependent pathway > MUS81-EME1 Holliday junction cleavage heterodimer
